NF-kappa B signaling pathway - Alexandromys fortis (reed vole)
KEGG pathway mfot04064
Organism: Alexandromys fortis (reed vole) (Eukaryotes > Animals > Mammals > Rodents)
Derived from the reference map by orthology, which does not show that the pathway is active here.
Class: Environmental Information Processing > Signal transduction

Nuclear factor-kappa B (NF-kappa B) is the generic name of a family of transcription factors that function as dimers and regulate genes involved in immunity, inflammation and cell survival. There are several pathways leading to NF-kappa B-activation. The canonical pathway is induced by tumour necrosis factor-alpha (TNF-alpha), interleukin-1 (IL-1) or byproducts of bacterial and viral infections. This pathway relies on IKK- mediated IkappaB-alpha phosphorylation on Ser32 and 36, leading to its degradation, which allows the p50/p65 NF-kappa B dimer to enter the nucleus and activate gene transcription. Atypical pathways are IKK-independent and rely on phosphorylation of IkappaB-alpha on Tyr42 or on Ser residues in IkappaB-alpha PEST domain. The non-canonical pathway is triggered by particular members of the TNFR superfamily, such as lymphotoxin-beta (LT-beta) or BAFF. It involves NIK and IKK-alpha-mediated p100 phosphorylation and processing to p52, resulting in nuclear translocation of p52/RelB heterodimers.

Interactions and regulation (reference wiring, genes placed by orthology)
  126493857 [TRAV] binds Zap70.
  Zap70 activates Lat by phosphorylation.
  Lat activates Plcg1.
  Prkcq activates Card10/Card11/Card14 by phosphorylation.
  Il1b activates Il1r1.
  Il1r1 activates the complex of Irak1/Irak4 + Myd88/126496436 [MYD88] + Traf6.
  The complex of Irak1/Irak4 + Myd88/126496436 [MYD88] + Traf6 activates the complex of Tab2/Tab3/126515732 [MAP3K7IP1] + Map3k7.
  Syk activates Btk by phosphorylation.
  The complex of Btk + Blnk activates Plcg2.
  Prkcb activates Card10/Card11/Card14 by phosphorylation.
  Tnf activates Tnfrsf1a.
  Tnfrsf1a activates the complex of Traf2/Traf5 + Ripk1 + Tradd.
  The complex of Traf2/Traf5 + Ripk1 + Tradd activates the complex of Tab2/Tab3/126515732 [MAP3K7IP1] + Map3k7.
  Eda activates Edar.
  Edar binds Edaradd.
  Edaradd binds Traf6.
  Traf6 activates the complex of Tab2/Tab3/126515732 [MAP3K7IP1] + Map3k7.
  Eda activates Eda2r.
  Eda2r binds the complex of Traf3 + Traf6.
  The complex of Traf3 + Traf6 activates the complex of Tab2/Tab3/126515732 [MAP3K7IP1] + Map3k7.
  Birc2/126513679 [BIRC2_3] ubiquitinates Ripk1.
  126487157 [CYLD]/126487876 [CYLD] inhibits Traf6.
  Map3k7 activates Ikbkb by phosphorylation.
  Ikbkb phosphorylates Nfkbia.
  Nfkbia dissociates from the complex of Nfkb1 + Rela.
  The complex of Nfkb1 + Rela induces expression of Birc2/126513679 [BIRC2_3], Xiap, Bcl2l1, Bcl2, Gadd45b/Gadd45a/Gadd45g, Traf1/Traf2, Bcl2a1, Nfkb2, Il1b, Tnf, Tnfaip3, Nfkbia, Ptgs2, 126495784 [CCL4], 126506338 [CXCL1_2_3]/126506591 [CXCL1_2_3]/126506592 [CXCL1_2_3] and Vcam1.
  Nfkb1 induces expression of Cflar.
  Cd14 activates Tlr4.
  Tlr4 activates the complex of Tirap + Myd88/126496436 [MYD88] and the complex of Ticam2 + Ticam1.
  The complex of Ticam2 + Ticam1 activates the complex of Ripk1 + Traf6.
  The complex of Ripk1 + Traf6 activates the complex of Tab2/Tab3/126515732 [MAP3K7IP1] + Map3k7.
  The complex of Tirap + Myd88/126496436 [MYD88] activates the complex of Irak1/Irak4 + Traf6.
  The complex of Irak1/Irak4 + Traf6 activates the complex of Tab2/Tab3/126515732 [MAP3K7IP1] + Map3k7.
  Trim25/126500297 [TRIM25] ubiquitinates Rigi.
  Rigi activates Traf2/Traf6.
  Traf2/Traf6 activates the complex of Tab2/Tab3/126515732 [MAP3K7IP1] + Map3k7.
  Ppp1r13l inhibits Rela.
  Cd40lg activates Cd40.
  Cd40 binds Traf6 and the complex of Traf2 + Traf3.
  The complex of Traf2 + Traf3 activates Map3k14.
  Map3k14 activates Chuk by phosphorylation.
  Chuk activates Nfkb2 by phosphorylation.
  Birc2/126513679 [BIRC2_3] ubiquitinates Traf3.
  Csnk2a2 group (Csnk2a2, Csnk2a1, Csnk2b, 126493972 [CSNK2A], 126502100 [CSNK2A]) phosphorylates Nfkbia.
  Nfkbia dissociates from the complex of Nfkb1 + Rela.
  The complex of Nfkb1 + Rela induces expression of Bcl2l1 and Bcl2a1.
  Nfkbia dissociates from the complex of Nfkb1 + Rela.
  The complex of Nfkb1 + Rela induces expression of Plau and Bcl2l1.
  The complex of Lta + Ltb activates Ltbr.
  Ltbr binds the complex of Traf2 + Traf5 and the complex of Traf2 + Traf3.
  The complex of Traf2 + Traf5 activates Map3k14.
  Map3k14 activates the complex of Tab2/Tab3/126515732 [MAP3K7IP1] + Map3k7.
  The complex of Traf2 + Traf3 activates Map3k14.
  Tnfsf14 activates Ltbr.
  Tnfrsf11a binds the complex of Traf6 + Traf2.
  The complex of Traf6 + Traf2 activates Map3k14 and the complex of Tab2/Tab3/126515732 [MAP3K7IP1] + Map3k7.
  Tnfsf13b activates Tnfrsf13c.
  Tnfrsf13c binds the complex of Traf2 + Traf3.
  The complex of Traf2 + Traf3 activates Map3k14 and Btk.
  Btk activates the complex of Ikbkg + Chuk + Ikbkb.
  Eda2r binds the complex of Traf3 + Traf6.
  The complex of Traf3 + Traf6 activates Map3k14.
  The complex of Relb + Nfkb2 induces expression of Ccl19, Ccl21, Cxcl12, Tnfsf13b and Icam1.

Genes
  Xiap (126486568): E3 ubiquitin-protein ligase XIAP [K04725; EC 2.3.2.27]
  Atm (126486910): serine-protein kinase ATM isoform X1 [K04728; EC 2.7.11.1]
  Eda (126487047): ectodysplasin-A isoform X1 [K05480]
  Bcl2 (126487103): apoptosis regulator Bcl-2 [K02161]
  Tnfrsf11a (126487114): tumor necrosis factor receptor superfamily member 11A [K05147]
  126487157: ubiquitin carboxyl-terminal hydrolase CYLD [K08601; EC 3.4.19.12]
  Tirap (126487329): toll-interleukin 1 receptor (TIR) domain-containing adaptor protein [K05403]
  126487876: ubiquitin carboxyl-terminal hydrolase CYLD-like [K08601; EC 3.4.19.12]
  Lat (126488254): linker for activation of T cells family member 1 [K07362]
  Ube2i (126489080): ubiquitin-conjugating enzyme E2 I [K10577]
  Pias4 (126489323): E3 SUMO-protein ligase PIAS4 isoform X1 [K16065; EC 2.3.2.27]
  Gadd45b (126489353): growth arrest and DNA-damage-inducible protein [K04402]
  Irak1 (126490221): interleukin-1 receptor-associated kinase 1 isoform X1 [K04730; EC 2.7.11.1]
  Ikbkg (126490256): inhibitor of nuclear factor kappa-B kinase subunit gamma [K07210]
  Ticam1 (126490323): toll-like receptor adapter molecule 1 [K05842]
  Tnfsf14 (126490373): tumor necrosis factor ligand superfamily member 14 isoform X1 [K05477]
  Icam1 (126490552): intercellular adhesion molecule 1 [K06490]
  Eda2r (126490840): tumor necrosis factor receptor superfamily member 27 isoform X1 [K05163]
  Ppp1r13l (126490944): RelA-associated inhibitor [K27356]
  Relb (126490949): transcription factor RelB isoform X1 [K09253]
  Plau (126491396): LOW QUALITY PROTEIN: urokinase-type plasminogen activator [K01348; EC 3.4.21.73]
  Tab3 (126492099): TAK1-binding protein 3 [K12793]
  Irak4 (126492812): interleukin-1 receptor-associated kinase 4 isoform X1 [K04733; EC 2.7.11.1]
  Gadd45a (126493354): growth arrest and DNA-damage-inducible protein [K04402]
  Cd14 (126493390): monocyte differentiation antigen CD14 [K04391]
  Btk (126493562): tyrosine-protein kinase BTK [K07370; EC 2.7.10.2]
  126493857: T cell receptor alpha chain V region [K10784]
  126493972: casein kinase II subunit alpha'-like [K03097; EC 2.7.11.1]
  Csnk2b (126494870): casein kinase II subunit beta [K03115]
  Ltb (126494876): lymphotoxin-beta isoform X1 [K03157]
  Tnf (126494877): tumor necrosis factor [K03156]
  Lta (126494878): lymphotoxin-alpha [K05468]
  126495784: C-C motif chemokine 4 [K12964]
  126496436: myeloid differentiation primary response protein MyD88 [K04729]
  Il1b (126496850): interleukin-1 beta [K04519]
  Il1r1 (126496981): interleukin-1 receptor type 1 [K04386]
  Zap70 (126497023): tyrosine-protein kinase ZAP-70 [K07360; EC 2.7.10.2]
  Tnfsf13b (126498327): tumor necrosis factor ligand superfamily member 13B isoform X1 [K05476]
  Rela (126498562): transcription factor p65 isoform X1 [K04735]
  Pidd1 (126498818): leucine-rich repeats and death domain-containing protein [K10130]
  Nfkbia (126499590): NF-kappa-B inhibitor alpha [K04734]
  126500297: E3 ubiquitin/ISG15 ligase TRIM25-like [K10652; EC 2.3.2.27]
  Card14 (126500375): caspase recruitment domain-containing protein 14 [K20913]
  Myd88 (126501081): myeloid differentiation primary response protein MyD88 [K04729]
  Ly96 (126501405): lymphocyte antigen 96 [K05400]
  Edaradd (126501507): ectodysplasin-A receptor-associated adapter protein [K23324]
  Ripk1 (126501520): receptor-interacting serine/threonine-protein kinase 1 [K02861; EC 2.7.11.1]
  126502100: LOW QUALITY PROTEIN: casein kinase II subunit alpha-like [K03097; EC 2.7.11.1]
  Parp1 (126502132): LOW QUALITY PROTEIN: poly [ADP-ribose] polymerase 1 [K24070; EC 2.4.2.30]
  Edar (126502351): tumor necrosis factor receptor superfamily member EDAR [K05162]
  Prkcb (126502354): protein kinase C beta type isoform X1 [K19662; EC 2.7.11.13]
  Nfkb1 (126502367): nuclear factor NF-kappa-B p105 subunit [K02580]
  Csnk2a2 (126502763): casein kinase II subunit alpha' isoform X1 [K03097; EC 2.7.11.1]
  Syk (126502853): tyrosine-protein kinase SYK isoform X1 [K05855; EC 2.7.10.2]
  Tradd (126502907): tumor necrosis factor receptor type 1-associated DEATH domain protein [K03171]
  Plcg2 (126502936): 1-phosphatidylinositol 4,5-bisphosphate phosphodiesterase gamma-2 [K05859; EC 3.1.4.11]
  Gadd45g (126503041): growth arrest and DNA-damage-inducible protein [K04402]
  Rigi (126503627): antiviral innate immune response receptor RIG-I [K12646; EC 5.6.2.6]
  Map3k7 (126503643): mitogen-activated protein kinase kinase kinase 7 isoform X1 [K04427; EC 2.7.11.25]
  Chuk (126504083): inhibitor of nuclear factor kappa-B kinase subunit alpha [K04467; EC 2.7.11.10]
  Ikbkb (126504411): inhibitor of nuclear factor kappa-B kinase subunit beta [K07209; EC 2.7.11.10]
  Traf6 (126504640): TNF receptor-associated factor 6 [K03175; EC 2.3.2.27]
  126504801: LOW QUALITY PROTEIN: poly [ADP-ribose] polymerase 1-like [K24070; EC 2.4.2.30]
  Nfkb2 (126505284): nuclear factor NF-kappa-B p100 subunit isoform X1 [K04469]
  Traf5 (126505400): TNF receptor-associated factor 5 [K09849]
  Cxcl12 (126505459): stromal cell-derived factor 1 isoform X1 [K10031]
  Blnk (126505492): B-cell linker protein [K07371]
  Erc1 (126505536): ELKS\/Rab6-interacting\/CAST family member 1 isoform X1 [K16072]
  Ticam2 (126505987): TRIF-related adaptor molecule [K05409]
  Vcam1 (126506198): vascular cell adhesion molecule 1 [K06527]
  126506338: C-X-C motif chemokine 3-like [K05505]
  126506591: C-X-C motif chemokine 2-like [K05505]
  126506592: growth-regulated alpha protein [K05505]
  Prkcq (126506776): protein kinase C theta type [K18052; EC 2.7.11.13]
  Bcl2l1 (126506891): Bcl-2-like 1 (apoptosis regulator Bcl-X) [K04570]
  Csnk2a1 (126506909): LOW QUALITY PROTEIN: casein kinase II subunit alpha [K03097; EC 2.7.11.1]
  Lbp (126506989): lipopolysaccharide-binding protein [K05399]
  Plcg1 (126506998): 1-phosphatidylinositol 4,5-bisphosphate phosphodiesterase gamma-1 isoform X1 [K01116; EC 3.1.4.11]
  Cd40 (126507111): tumor necrosis factor receptor superfamily member 5 [K03160]
  Lck (126507357): tyrosine-protein kinase Lck [K05856; EC 2.7.10.2]
  Tlr4 (126507954): toll-like receptor 4 [K10160]
  Traf3 (126509072): TNF receptor-associated factor 3 [K03174]
  Traf2 (126509272): TNF receptor-associated factor 2 [K03173; EC 2.3.2.27]
  Ccl21 (126509826): C-C motif chemokine 21 [K16062]
  Ccl19 (126509854): C-C motif chemokine 19 [K05512]
  Trim25 (126510276): E3 ubiquitin/ISG15 ligase TRIM25 [K10652; EC 2.3.2.27]
  Map3k14 (126510438): mitogen-activated protein kinase kinase kinase 14 [K04466; EC 2.7.11.25]
  Bcl2a1 (126510660): hematopoietic Bcl-2-related protein A1 [K02162]
  Malt1 (126511092): mucosa-associated lymphoid tissue lymphoma translocation protein 1 [K07369; EC 3.4.22.-]
  Cflar (126511840): CASP8 and FADD-like apoptosis regulator [K04724]
  Tnfaip3 (126511950): tumor necrosis factor alpha-induced protein 3 isoform X1 [K11859; EC 3.4.19.12]
  Cd40lg (126512121): CD40 ligand [K03161]
  Bcl10 (126512408): B-cell CLL/lymphoma 10 [K07368]
  Tab2 (126513299): TAK1-binding protein 2 [K04404]
  Traf1 (126513423): TNF receptor-associated factor 1 [K03172]
  126513679: baculoviral IAP repeat-containing protein 2/3 [K16060]
  Birc2 (126513689): baculoviral IAP repeat-containing protein 2/3 [K16060]
  Ptgs2 (126514187): prostaglandin G/H synthase 2 [K11987; EC 1.14.99.1]
  Card11 (126514370): caspase recruitment domain-containing protein 11 [K07367]
  Tnfrsf1a (126514827): tumor necrosis factor receptor superfamily member 1A [K03158]
  Ltbr (126514853): tumor necrosis factor receptor superfamily member 3 isoform X1 [K03159]
  Lyn (126515585): tyrosine-protein kinase Lyn isoform X1 [K05854; EC 2.7.10.2]
  126515732: TAK1-binding protein 1 [K04403]
  Card10 (126515795): caspase recruitment domain-containing protein 10 [K20912]
  Tnfrsf13c (126515804): tumor necrosis factor receptor superfamily member 13C isoform X1 [K05151]

Compounds on the reference map, across all species
Calcium cation; Diacylglycerol; D-myo-Inositol 1,4,5-trisphosphate

Related pathways
  Proteasome; Calcium signaling pathway; Cytokine-cytokine receptor interaction; Ubiquitin mediated proteolysis; Apoptosis; Osteoclast differentiation; Toll-like receptor signaling pathway; RIG-I-like receptor signaling pathway; T cell receptor signaling pathway; B cell receptor signaling pathway
